Biotin biosynthesis in Shigella sonnei Ss046

Class: Cofactor biosynthesis. Proteins placed by automatic annotation (unreviewed entries).

Sub-pathway: 7,8-diaminononanoate from 8-amino-7-oxononanoate (SAM route)
Step 1 of 1: adenosylmethionine--8-amino-7-oxononanoate transaminase (EC 2.6.1.62). Genes: bioA (SSON_0753, Q3Z410)
  (8S)-8-amino-7-oxononanoate + S-adenosyl-L-methionine = S-adenosyl-4-methylsulfanyl-2-oxobutanoate + (7R,8S)-7,8-diammoniononanoate [RHEA:16861]

Sub-pathway: biotin from 7,8-diaminononanoate
Step 1 of 2: dethiobiotin synthase (EC 6.3.3.3). Genes: bioD (SSON_1571, Q3Z1U2), bioD (SSON_0757, Q3Z406)
  (7R,8S)-7,8-diammoniononanoate + CO2 + ATP = (4R,5S)-dethiobiotin + ADP + phosphate + 3 H(+) [RHEA:15805]

Not placed at a step:
Member: enoyl-[acyl-carrier-protein] reductase (NADH) (EC 1.3.1.9). Genes: fabI (SSON_1852, Q3Z136)
  a 2,3-saturated acyl-[ACP] + NAD(+) = a (2E)-enoyl-[ACP] + NADH + H(+) [RHEA:10240]
Member: malonyl-[acyl-carrier protein] O-methyltransferase (EC 2.1.1.197). Genes: bioC (SSON_0756, Q3Z407)
  malonyl-[ACP] + S-adenosyl-L-methionine = malonyl-[ACP] methyl ester + S-adenosyl-L-homocysteine [RHEA:17105]
